Organism: Saccharopolyspora gloriosae. Proteins placed by automatic annotation (unreviewed entries).

Sub-pathway: UMP from uracil
Step 1 of 1: uracil phosphoribosyltransferase (EC 2.4.2.9). Genes: upp (BJ969_004928, A0A840NIZ7)
  UMP + diphosphate = 5-phospho-alpha-D-ribose 1-diphosphate + uracil [RHEA:13017]

Pathway: UMP biosynthesis via salvage pathway (pyrimidine metabolism) in Saccharopolyspora gloriosae.
